Exchange and demand reactions in Bacillus bogoriensis ATCC BAA 922
Subsystem of EMBL GEMs Bacillus bogoriensis ATCC BAA 922, a genome-scale metabolic model of Bacillus bogoriensis ATCC BAA 922. It holds 175 reactions.

Boundary reactions, extracellular space, both ways: D-Glucose; H2O; 2-Dehydro-D-gluconate; H+; 2-Phosphoglycolate; L-Leucine; 3'-AMP; 3'-cmp; 3'-GMP; 3-Methylbutanoic acid; L-alanine-D-glutamate-meso-2,6-diaminoheptanedioate; 3'-UMP; 4-Hydroxybenzaldehyde; L-Alanine; Chloride; L-alanine-D-glutamate-meso-2,6-diaminoheptanedioate-D-alanine; Dextrin; L-Arabinose; L Arabinitol; 4-Aminobutanoate; Acetaldehyde; N-Acetyl-D-glucosamine; Acetate; Phosphate; Ammonium; Agmatine; L-Malate; D-Alanyl-D-alanine; L-Cysteine; D-Alanine; L-Glutamine; Glycine; L-Serine; L-Arginine; Allantoin; Maltose; Maltotriose; N-Acetyl-D-glucosamine(anhydrous)N-Acetylmuramic acid; Fe3+; Arbutin; L-Lysine; L-Aspartate; L-Phenylalanine; Potassium; L-Proline; Beta-Alanine; Cellobiose; Methanol; Alpha Methyl D glucoside; Beta Methylglucoside; R R 2 3 Butanediol; Butanesulfonate; Butyrate (n-C4:0); Benzaldehyde; Benzoate; Calcium; 1,5-Diaminopentane; Cellulose (n=6 repeating units); Choline sulfate; Citrate; Magnesium; Mn2+; Co2+; Zinc; Succinate; Formate; Oxalate; CO2; Cu2+; O2; L-Glutamate; Cytidine; Deoxycytidine; Dihydroxyacetone; D-Lactate; Dimethyl sulfide; Dimethyl sulfoxide; Deoxyribose; D-Serine; D-Galacturonate; Ethanol; H2; Fe2+; D-Fructose; Sn-Glycero-3-phosphocholine; D-Galactose; D-Glucosamine; Reduced glutathione; D Gluconate; D-Glucuronate; Beta-1,3/1,4-glucan (Barley, n=6, Glc beta1->3,4 Glc); Beta-1,3/1,4-glucan (Barley, n=4, Glc beta1->3,4 Glc); Glycerol 3-phosphate; D-Glyceraldehyde; Glycine betaine; Glycerol; Oxidized glutathione; Hydrogen peroxide; Guanine; Hydrogen sulfide; Protoheme; L-Histidine; 4-Hydroxyphenylacetate; Hydroquinone; Hypoxanthine; Hexanoate (n-C6:0); Taurine; L-Isoleucine; Indole; Myo-Inositol; Alpha L Arabinan; Lactose; L-Lactate; Laminaribiose; Laminarin (n=30 repeat units, beta -1,3 glc); Maltoheptaose; Mannotetraose; Two linked disacharide pentapeptide murein units (uncrosslinked, middle of chain); Two disacharide linked murein units, pentapeptide crosslinked tetrapeptide (A2pm->D-ala) (middle of chain); Two disacharide linked murein units, pentapeptide corsslinked tripeptide (A2pm->A2pm) (middle of chain); Three linked disacharide pentapeptide murein units (uncrosslinked, middle of chain); Three disacharide linked murein units (pentapeptide crosslinked tetrapeptide (A2pm->D-ala) tetrapeptide corsslinked tetrapeptide (A2pm->D-ala)) (middle of chain); Two disacharide linked murein units, tetrapeptide corsslinked tetrapeptide (A2pm->D-ala) (middle of chain); Three disacharide linked murein units (tetrapeptide crosslinked tetrapeptide (A2pm->D-ala) & tetrapeptide corsslinked tetrapeptide (A2pm->D-ala)) (middle of chain); Two linked disacharide pentapeptide and tetrapeptide murein units (uncrosslinked, middle of chain); Two linked disacharide tetrapeptide murein units (uncrosslinked, middle of chain); Two linked disacharide tetrapeptide and tripeptide murein units (uncrosslinked, middle of chain); Two linked disacharide pentapeptide and tripeptide murein units (uncrosslinked, middle of chain); L-Methionine; L Methionine S oxide; D-Mannitol; Molybdate; Undecaprenyl-diphospho-N-acetylmuramoyl-(N-acetylglucosamine)-L-ala-D-glu-meso-2,6-diaminopimeloyl-D-ala-D-ala; Undecaprenyl diphosphate; Methanesulfonate; Nitrite; Nitrate; Nitric oxide; Uridine; Undecaprenyl diphosphate galactose-rhamnose-mannose-abequose-acetyl; Phenylacetic acid; Propionate (n-C3:0); Pullulan (n=1200 repeat units, alpha-1,4 and alph-1,6 bounds); Pyruvate; Sulfate; L-Tryptophan; L-Tyrosine; L-Valine; Raffinose; Spermidine.

Boundary reactions, extracellular space, both ways: Urea; D-Ribose; L-Rhamnose; D-Sorbitol; Sulfite; Sulfur; Sucrose; Thymidine; Toluene; Trehalose; Thiosulfate; Undecaprenyl phosphate; Uracil; Xylan (12 backbone units, 3 glcur side chain); Xylan (4 backbone units, 1 glcur side chain); Xylan (8 backbone units, 2 glcur side chain); Xylotriose; D-Xylose; Xylobiose; L-Xylulose.

Boundary reactions, cytosol, leaves the system: 4-Hydroxy-benzyl alcohol; 5'-deoxyribose; Bis-molybdopterin guanine dinucleotide; (2R,4S)-2-methyl-2,3,3,4-tetrahydroxytetrahydrofuran; Siroheme.